L-threonine biosynthesis in Corynebacterium stationis

Class: Amino-acid biosynthesis. Proteins placed by automatic annotation (unreviewed entries).

Sub-pathway: L-threonine from L-aspartate
Step 1 of 5: aspartate kinase (EC 2.7.2.4). Genes: AYJ05_04380 (A0A0X8VC26)
  L-aspartate + ATP = 4-phospho-L-aspartate + ADP [RHEA:23776]
Step 2 of 5: aspartate-semialdehyde dehydrogenase (EC 1.2.1.11). Genes: asd (AYJ05_04375, A0A177IF26)
  L-aspartate 4-semialdehyde + phosphate + NADP(+) = 4-phospho-L-aspartate + NADPH + H(+) [RHEA:24284]
Step 3 of 5: homoserine dehydrogenase (EC 1.1.1.3). Genes: AYJ05_02915 (A0A177IUX6)
  L-homoserine + NAD(+) = L-aspartate 4-semialdehyde + NADH + H(+) [RHEA:15757]
  L-homoserine + NADP(+) = L-aspartate 4-semialdehyde + NADPH + H(+) [RHEA:15761]
Step 4 of 5: homoserine kinase (EC 2.7.1.39). Genes: thrB (AYJ05_02910, A0A0X8VFF6)
  L-homoserine + ATP = O-phospho-L-homoserine + ADP + H(+) [RHEA:13985]
Step 5 of 5: threonine synthase (EC 4.2.3.1). Genes: AYJ05_10630 (A0A177IR92)
  O-phospho-L-homoserine + H2O = L-threonine + phosphate [RHEA:10840]
